IMP biosynthesis via de novo pathway in Lutispora thermophila DSM 19022

Class: Purine metabolism. Proteins placed by automatic annotation (unreviewed entries).

Sub-pathway: IMP from 5-formamido-1-(5-phospho-D-ribosyl)imidazole-4-carboxamide
Step 1 of 1: IMP cyclohydrolase (EC 3.5.4.10); phosphoribosylaminoimidazolecarboxamide formyltransferase (EC 2.1.2.3). Genes: purH (SAMN02745176_00170, A0A1M6AXL0)
  IMP + H2O = 5-formamido-1-(5-phospho-D-ribosyl)imidazole-4-carboxamide [RHEA:18445]
  (6R)-10-formyltetrahydrofolate + 5-amino-1-(5-phospho-beta-D-ribosyl)imidazole-4-carboxamide = 5-formamido-1-(5-phospho-D-ribosyl)imidazole-4-carboxamide + (6S)-5,6,7,8-tetrahydrofolate [RHEA:22192]

Sub-pathway: N(1)-(5-phospho-D-ribosyl)glycinamide from 5-phospho-alpha-D-ribose 1-diphosphate
Step 1 of 2: amidophosphoribosyltransferase (EC 2.4.2.14). Genes: purF (SAMN02745176_00167, A0A1M6AY58)
  5-phospho-beta-D-ribosylamine + L-glutamate + diphosphate = 5-phospho-alpha-D-ribose 1-diphosphate + L-glutamine + H2O [RHEA:14905]
Step 2 of 2: phosphoribosylamine--glycine ligase (EC 6.3.4.13). Genes: purD (SAMN02745176_00171, A0A1M6AXS4)
  5-phospho-beta-D-ribosylamine + glycine + ATP = N(1)-(5-phospho-beta-D-ribosyl)glycinamide + ADP + phosphate + H(+) [RHEA:17453]

Sub-pathway: N(2)-formyl-N(1)-(5-phospho-D-ribosyl)glycinamide from N(1)-(5-phospho-D-ribosyl)glycinamide (10-formyl THF route)
Step 1 of 1: phosphoribosylglycinamide formyltransferase 1 (EC 2.1.2.2). Genes: purN (SAMN02745176_00169, A0A1M6AXJ7)
  N(1)-(5-phospho-beta-D-ribosyl)glycinamide + (6R)-10-formyltetrahydrofolate = N(2)-formyl-N(1)-(5-phospho-beta-D-ribosyl)glycinamide + (6S)-5,6,7,8-tetrahydrofolate + H(+) [RHEA:15053]

Sub-pathway: 5-amino-1-(5-phospho-D-ribosyl)imidazole from N(2)-formyl-N(1)-(5-phospho-D-ribosyl)glycinamide
Step 2 of 2: phosphoribosylformylglycinamidine cyclo-ligase (EC 6.3.3.1). Genes: purM (SAMN02745176_00168, A0A1M6AXK3)
  2-formamido-N(1)-(5-O-phospho-beta-D-ribosyl)acetamidine + ATP = 5-amino-1-(5-phospho-beta-D-ribosyl)imidazole + ADP + phosphate + H(+) [RHEA:23032]

Sub-pathway: 5-amino-1-(5-phospho-D-ribosyl)imidazole-4-carboxylate from 5-amino-1-(5-phospho-D-ribosyl)imidazole (N5-CAIR route)
Step 2 of 2: 5-(carboxyamino)imidazole ribonucleotide mutase (EC 5.4.99.18). Genes: purE (SAMN02745176_00166, A0A1M6AXJ6)
  5-carboxyamino-1-(5-phospho-D-ribosyl)imidazole + H(+) = 5-amino-1-(5-phospho-D-ribosyl)imidazole-4-carboxylate [RHEA:13193]

Sub-pathway: 5-amino-1-(5-phospho-D-ribosyl)imidazole-4-carboxamide from 5-amino-1-(5-phospho-D-ribosyl)imidazole-4-carboxylate
Step 1 of 2: phosphoribosylaminoimidazolesuccinocarboxamide synthase (EC 6.3.2.6). Genes: SAMN02745176_02638 (A0A1M6H3T9)
  5-amino-1-(5-phospho-D-ribosyl)imidazole-4-carboxylate + L-aspartate + ATP = (2S)-2-[5-amino-1-(5-phospho-beta-D-ribosyl)imidazole-4-carboxamido]succinate + ADP + phosphate + 2 H(+) [RHEA:22628]
